# Photosynthesis > photophosphorylation > photosystem I > PS-I complex > component PsaK

Organism: Arabidopsis thaliana
Source: MapMan bin assignment (MapMan store resource 532)

Genes assigned to this bin (1):
- PSAK (photosystem I subunit K)

Identifier: 1.1.4.2.11
Parent bin: Photosynthesis > photophosphorylation > photosystem I > PS-I complex
